MapMan bin: Nutrient uptake > metal homeostasis > iron > regulation > bHLH-IVa-class iron homeostasis regulator
Species: Calamus simplicifolius
Database: MapMan bin assignment (PLAZA 5.0)
Identifier: 25.4.2.1.7
Parent bin: Nutrient uptake > metal homeostasis > iron > regulation

Genes assigned to this bin (7):
CALSI_Maker00041657, CALSI_Maker00031195, CALSI_Maker00041663, CALSI_Maker00036903, CALSI_Maker00028995, CALSI_Maker00049875, CALSI_Maker00049879
